GMP biosynthesis in Fusarium acutatum

Class: Purine metabolism. Proteins placed by automatic annotation (unreviewed entries).

Sub-pathway: GMP from XMP (L-Gln route)
Step 1 of 1: GMP synthase (glutamine-hydrolyzing) (EC 6.3.5.2). Genes: FACUT_11679 (A0A8H4JFA6)
  XMP + L-glutamine + ATP + H2O = GMP + L-glutamate + AMP + diphosphate + 2 H(+) [RHEA:11680]
